D-ribose degradation in Dactylococcopsis salina PCC 8305

Class: Carbohydrate metabolism. Proteins placed by automatic annotation (unreviewed entries).

Sub-pathway: D-ribose 5-phosphate from beta-D-ribopyranose
Step 2 of 2: ribokinase (EC 2.7.1.15). Genes: rbsK (Dacsa_2465, K9YVV4)
  D-ribose + ATP = D-ribose 5-phosphate + ADP + H(+) [RHEA:13697]
